Clusters of the STRING functional association network
Organism: Paraburkholderia tropica

Mostly uncharacterized, incl. WYL domain, and Protein histidine phosphatase activity: SEJ09096.1, SEJ09120.1, SEJ09148.1, SEJ23805.1, SEJ23827.1, SEJ23857.1, SEJ74386.1, SEK04142.1, SEK04151.1, SEK06522.1, SEK09120.1, SEK14625.1, SEK14627.1
Mixed, incl. Protein histidine phosphatase activity, and HCCA isomerase/glutathione S-transferase kappa: SEJ09096.1, SEJ09120.1, SEJ09148.1, SEJ74386.1, SEK06522.1, SEK09120.1
Sulfur metabolism, and NMT1/THI5 like: SEI92952.1, SEJ00345.1, tauB, SEJ00390.1, SEJ20574.1, SEJ20599.1, SEJ20625.1, SEJ23291.1, SEJ23313.1, SEJ23361.1, SEJ23387.1, SEJ23411.1, SEJ23438.1, SEJ16957.1, SEJ16988.1, SEJ17015.1, SEJ17039.1, SEJ17346.1, SEJ17497.1, SEJ35021.1, SEJ35042.1, SEJ59867.1, SEJ59878.1, SEJ59890.1, ssuD, ssuB, SEJ85700.1, ssuD-2, SEK00001.1, SEJ98746.1, SEK02993.1, ssuB-2, SEK03008.1, SEK03015.1, SEK03233.1, SEK03240.1, SEK03259.1, SEK05197.1, SEK07608.1, SEK07860.1, tauB-2, SEK07870.1, SEK12404.1, SEK12408.1, SEK12412.1, SEK13708.1, SEK13829.1, SEK13831.1, SEK13833.1, SEK13835.1, SEK13837.1, SEK13839.1, SEK13841.1, SEK13710.1, SEK13711.1, SEK13713.1, SEK13715.1, SEK14762.1, SEK14800.1
Sulfur metabolism, and NMT1/THI5 like: SEI92952.1, SEJ00345.1, tauB, SEJ00390.1, SEJ20574.1, SEJ20599.1, SEJ20625.1, SEJ16957.1, SEJ16988.1, SEJ17015.1, SEJ17039.1, SEJ17346.1, SEJ17497.1, SEJ35021.1, SEJ35042.1, SEJ59867.1, SEJ59878.1, SEJ59890.1, ssuD, ssuB, SEJ85700.1, ssuD-2, SEK00001.1, SEJ98746.1, SEK02993.1, ssuB-2, SEK03008.1, SEK03015.1, SEK03233.1, SEK03240.1, SEK03259.1, SEK05197.1, SEK07608.1, SEK07860.1, tauB-2, SEK07870.1, SEK12404.1, SEK12408.1, SEK12412.1, SEK13708.1, SEK13829.1, SEK13831.1, SEK13833.1, SEK13835.1, SEK13837.1, SEK13839.1, SEK13841.1, SEK13710.1, SEK13711.1, SEK13713.1, SEK13715.1, SEK14762.1, SEK14800.1
Sulfur metabolism, and NMT1/THI5 like: SEI92952.1, SEJ00345.1, tauB, SEJ00390.1, SEJ20574.1, SEJ20599.1, SEJ20625.1, SEJ16957.1, SEJ16988.1, SEJ17015.1, SEJ17039.1, SEJ17346.1, SEJ17497.1, SEJ35021.1, SEJ35042.1, SEJ59867.1, SEJ59878.1, SEJ59890.1, ssuD, ssuB, SEJ85700.1, ssuD-2, SEK00001.1, SEJ98746.1, SEK02993.1, ssuB-2, SEK03008.1, SEK03015.1, SEK03233.1, SEK03240.1, SEK03259.1, SEK05197.1, SEK07608.1, SEK07860.1, tauB-2, SEK07870.1, SEK12404.1, SEK12408.1, SEK12412.1, SEK13708.1, SEK13841.1, SEK13710.1, SEK13711.1, SEK13713.1, SEK13715.1, SEK14762.1, SEK14800.1
Sulfur metabolism: SEI92952.1, SEJ00345.1, tauB, SEJ00390.1, SEJ16957.1, SEJ16988.1, SEJ17015.1, SEJ17039.1, SEJ17346.1, SEJ17497.1, SEJ35021.1, SEJ35042.1, SEJ59867.1, SEJ59878.1, SEJ59890.1, ssuD, ssuB, SEJ85700.1, ssuD-2, SEK00001.1, SEJ98746.1, SEK02993.1, ssuB-2, SEK03008.1, SEK03015.1, SEK03233.1, SEK03240.1, SEK03259.1, SEK05197.1, SEK07608.1, SEK07860.1, tauB-2, SEK07870.1, SEK12404.1, SEK12408.1, SEK12412.1, SEK13841.1, SEK14762.1
Mixed, incl. SsuA/THI5-like, and Cellular response to sulfur starvation: SEJ00345.1, tauB, SEJ00390.1, SEJ16988.1, SEJ17039.1, SEJ35042.1, SEK02993.1, ssuB-2, SEK03008.1, SEK03015.1, SEK03233.1, SEK03240.1, SEK03259.1, SEK07608.1, SEK07860.1, tauB-2, SEK07870.1, SEK12404.1, SEK12408.1, SEK12412.1
Mixed, incl. Cellular response to sulfur starvation, and Taurine ABC transporter, substrate-binding protein TauA: SEJ00345.1, tauB, SEJ00390.1, SEK02993.1, ssuB-2, SEK03008.1, SEK03015.1, SEK03233.1, SEK03240.1, SEK03259.1, SEK07608.1, SEK07860.1, tauB-2, SEK07870.1
Mixed, incl. Cellular response to sulfur starvation, and Taurine ABC transporter, substrate-binding protein TauA: SEJ00345.1, tauB, SEJ00390.1, SEK07608.1, SEK07860.1, tauB-2, SEK07870.1
Mixed, incl. NMT1/THI5 like, and Substrate binding domain of ABC-type glycine betaine transport system: SEJ16988.1, SEJ17039.1, SEJ35042.1, SEK12404.1, SEK12408.1, SEK12412.1
Mixed, incl. Aliphatic sulfonates-binding protein, and Alkanesulfonate transmembrane transporter activity: SEI92952.1, SEJ16957.1, SEJ17015.1, SEJ17346.1, SEJ17497.1, SEJ35021.1, SEJ59867.1, SEJ59878.1, SEJ59890.1, ssuB, SEJ85700.1, ssuD-2, SEK00001.1, SEK05197.1, SEK13841.1, SEK14762.1
Mixed, incl. Aliphatic sulfonates-binding protein, and Alkanesulfonate transmembrane transporter activity: SEJ16957.1, SEJ17015.1, SEJ17346.1, SEJ17497.1, SEJ59867.1, SEJ59878.1, SEJ59890.1, ssuB, SEJ85700.1, ssuD-2, SEK13841.1
Mixed, incl. Aliphatic sulfonates-binding protein, and Alkanesulfonate monooxygenase activity: SEJ17346.1, SEJ17497.1, ssuB, SEJ85700.1, ssuD-2, SEK13841.1
Mixed, incl. NMT1/THI5 family, and Caffeine metabolism: SEK13708.1, SEK13710.1, SEK13711.1, SEK13713.1, SEK13715.1
Mixed, incl. Nitrate/bicarbonate ABC transporter substrate-binding domain, and Alkylhydroperoxidase AhpD core: SEK13831.1, SEK13833.1, SEK13835.1, SEK13837.1, SEK13839.1
Mixed, incl. Domain of unknown function DUF1989, and Allophanate hydrolase: SEJ23291.1, SEJ23313.1, SEJ23361.1, SEJ23387.1, SEJ23411.1, SEJ23438.1
Luciferase-like monooxygenase, and Flavin reductase like domain: SEI86538.1, SEJ07984.1, SEJ24554.1, SEJ37583.1, SEJ70839.1, SEJ70861.1, SEJ79758.1, SEK03029.1, SEK03266.1, SEK08941.1, SEK14995.1, SEK14997.1
Flavin reductase like domain, and Nitrilotriacetate monooxygenase component A/pristinamycin IIA synthase subunit A: SEJ07984.1, SEJ24554.1, SEJ37583.1, SEJ70839.1, SEJ70861.1, SEK03029.1
Mixed, incl. Nitrilotriacetate monooxygenase component A/pristinamycin IIA synthase subunit A, and Acyl-CoA dehydrogenase, C-terminal domain: SEI91622.1, SEJ59931.1, SEJ59941.1, SEJ59973.1, SEK02980.1, SEK03024.1, SEK07650.1, SEK07655.1, SEK07667.1, SEK07670.1, SEK07673.1, SEK07678.1, SEK07683.1, SEK07686.1, SEK09997.1, SEK10003.1, SEK10007.1, SEK11921.1
Acyl-CoA dehydrogenase, C-terminal domain, and Nitrilotriacetate monooxygenase component A/pristinamycin IIA synthase subunit A: SEI91622.1, SEJ59931.1, SEJ59941.1, SEJ59973.1, SEK02980.1, SEK03024.1, SEK11921.1
Lysine biosynthesis, and Glutamate/acetylglutamate kinase: dapB, asd, dapF, dapA, SEJ90493.1, dapE, dapD, SEJ90885.1, SEK08722.1, lysA, dapA-2
Luciferase-like domain, and ABC-type amino acid transport system, ATPase component, HisP-type: SEK07667.1, SEK07670.1, SEK07673.1, SEK07678.1, SEK07683.1
Diaminopimelate biosynthesis: dapB, asd, dapA, SEJ90493.1, dapA-2
Mixed, incl. Protein of unknown function DUF3455, and Type III secretion system, HrpB1/HrpK: SEJ26283.1, SEJ26315.1, SEJ26339.1, SEJ26364.1, SEJ26396.1, SEJ26426.1
Mixed, incl. EutQ-like cupin domain, and Purine-cytosine permease Fcy2/21/22: SEJ20730.1, SEJ24733.1, SEJ24762.1, SEJ24782.1, SEJ24835.1, SEJ24861.1, SEJ24885.1, SEJ24913.1, SEJ24941.1, SEJ24959.1, SEJ98577.1, SEK07744.1, SEK09925.1, SEK12730.1, SEK12734.1, SEK12742.1, SEK12745.1, SEK12748.1, SEK12752.1, SEK12756.1, SEK15213.1, SEK15863.1
Mixed, incl. EutQ-like cupin domain, and Glucose-methanol-choline oxidoreductase: SEJ20730.1, SEJ98577.1, SEK07744.1, SEK09925.1, SEK12730.1, SEK12734.1, SEK12742.1, SEK12745.1, SEK12748.1, SEK12752.1, SEK12756.1, SEK15213.1, SEK15863.1
Mixed, incl. Pyridine nucleotide-disulphide oxidoreductase, and Purine-cytosine permease Fcy2/21/22: SEK12730.1, SEK12734.1, SEK12742.1, SEK12752.1, SEK12756.1
EutQ-like cupin domain, and LysR substrate binding domain: SEJ20730.1, SEJ98577.1, SEK07744.1, SEK09925.1, SEK15213.1, SEK15863.1
Mixed, incl. TAP-like protein, and Flavin reductase like domain: SEJ24835.1, SEJ24861.1, SEJ24885.1, SEJ24913.1, SEJ24941.1
Mixed, incl. NADH:flavin oxidoreductase / NADH oxidase family, and Protein repair: SEJ27106.1, SEJ27129.1, SEJ27153.1, SEJ27181.1, SEJ27200.1, SEJ27223.1, SEJ32504.1, SEJ49673.1, SEJ60234.1, SEJ60255.1, SEJ60265.1, SEJ57970.1, SEJ98453.1, SEJ98464.1, SEK01750.1, SEK01756.1, SEK06426.1, SEK06413.1, SEK06418.1, SEK06422.1, SEK08075.1, SEK08079.1, fadH, SEK07579.1, SEK07583.1, SEK09910.1, SEK09915.1
Mixed, incl. NADH:flavin oxidoreductase / NADH oxidase family, and Protein repair: SEJ32504.1, SEJ49673.1, SEJ60234.1, SEJ60255.1, SEJ60265.1, SEJ57970.1, SEJ98453.1, SEJ98464.1, SEK01750.1, SEK01756.1, SEK06426.1, SEK06413.1, SEK06418.1, SEK06422.1, SEK07579.1, SEK07583.1, SEK09910.1, SEK09915.1
NADH:flavin oxidoreductase / NADH oxidase family, and Nitroreductase: SEJ32504.1, SEJ49673.1, SEJ57970.1, SEJ98453.1, SEJ98464.1, SEK01750.1, SEK01756.1, SEK07579.1, SEK07583.1, SEK09910.1, SEK09915.1
Nitrotoluene catabolic process, and NADPH dehydrogenase YqjM-like: SEJ32504.1, SEJ49673.1, SEJ57970.1, SEJ98453.1, SEJ98464.1
Mixed, incl. Tetracyclin repressor-like, C-terminal domain, and Oxidoreductase Oye-like: SEJ27129.1, SEJ27153.1, SEJ27181.1, SEJ27200.1, SEJ27223.1
Mixed, incl. Bacterial-like globin, and Arsenate reductase-like: SEI86489.1, SEJ56656.1, SEJ84974.1, SEJ84985.1, SEJ85012.1, SEJ85021.1, SEJ83277.1, SEJ90860.1, SEJ94373.1, SEJ96053.1, SEJ96064.1, SEJ96072.1, SEJ99441.1, SEK01958.1, SEK10845.1, SEK10848.1, SEK10852.1, SEK10855.1, SEK10868.1, SEK10872.1, SEK10876.1, SEK10880.1, SEK10884.1, SEK10888.1, SEK15021.1, SEK15851.1
Mixed, incl. Arsenate reductase-like, and Bacterial-like globin: SEI86489.1, SEJ56656.1, SEJ85012.1, SEJ85021.1, SEJ90860.1, SEK10845.1, SEK10848.1, SEK10852.1, SEK10855.1, SEK10868.1, SEK10872.1, SEK10876.1, SEK10880.1, SEK10884.1, SEK10888.1, SEK15021.1, SEK15851.1
Mixed, incl. Arsenate reductase, and Bile acid:sodium symporter/arsenical resistance protein Acr3: SEK10868.1, SEK10872.1, SEK10876.1, SEK10880.1, SEK10884.1, SEK10888.1
Arsenate reductase-like, and DSBA-like thioredoxin domain: SEI86489.1, SEJ56656.1, SEJ90860.1, SEK15021.1, SEK15851.1
Mixed, incl. Bestrophin-like, and Helix-hairpin-helix DNA-binding motif, class 1: SEJ84974.1, SEJ84985.1, SEJ83277.1, SEJ94373.1, SEJ99441.1, SEK01958.1
Mixed, incl. Pirin, and NmrA-like family: SEI87818.1, SEI89183.1, SEI89268.1, SEI89293.1, SEI89326.1, SEI91956.1, SEI91975.1, SEI92001.1, SEJ08221.1, SEJ57942.1, SEJ85558.1, SEJ94708.1, SEK05239.1, SEK04012.1, SEK04021.1, SEK04027.1, SEK09227.1, SEK09231.1, SEK09238.1, SEK08783.1, SEK08788.1, SEK08791.1, SEK08794.1, SEK08799.1, SEK08803.1, SEK10425.1, SEK12794.1, SEK12898.1, SEK13422.1, SEK14508.1, azoR, SEK15344.1, SEK15408.1, SEK15410.1, SEK15845.1, SEK15847.1, SEK15848.1
